Morn2
Organism: Mus musculus (translated from human by orthology)
Evidence: text mining, prediction, high-throughput screens or automatic expansion of pathway diagrams; not curated as such by hand
Identifier: Q6UL01
Protein name: MORN repeat-containing protein 2

Text-mined or predicted regulation:
Transcription factors without a cited paper, each regulates transcription of Morn2: Cebpb, Ep300, Foxa2, Myc, Rad21 [ENCODE-distal]; Ets1, Fos, Hnf4a [PAZAR, DoRothEA confidence D]; Nr2c2 [ReMap, DoRothEA confidence D]